L-alanine degradation via dehydrogenase pathway in Ureibacillus antri

Class: Amino-acid degradation. Proteins placed by automatic annotation (unreviewed entries).

Sub-pathway: NH(3) and pyruvate from L-alanine
Step 1 of 1: alanine dehydrogenase (EC 1.4.1.1). Genes: ald (EK386_01995, A0A3S0QRZ3)
  L-alanine + NAD(+) + H2O = pyruvate + NH4(+) + NADH + H(+) [RHEA:18405]
